Pathway: Selenocompound metabolism - Selenomonas timonae
KEGG pathway stim00450
Organism: Selenomonas timonae (Prokaryotes > Bacteria > other Bacillota > Selenomonas)
The steps and any description are KEGG's general ones. This genome's genes are matched to them by orthology.
Only part of this genome's gene assignments is listed here.
Class: Metabolism > Metabolism of other amino acids

Reactions:
  L-Selenocystathionine => Selenohomocysteine. L-Selenocystathionine + H2O <=> Selenohomocysteine + Ammonia + Pyruvate (R04941, EC 4.4.1.13). Catalysed by cysteine-S-conjugate beta-lyase: H1B31_01145.
  L-Selenomethionine => Selenomethionyl-tRNA(Met). ATP + L-Selenomethionine + tRNA(Met) <=> AMP + Diphosphate + Selenomethionyl-tRNA(Met) (R04773, EC 6.1.1.10). Catalysed by methionyl-tRNA synthetase: metG (H1B31_03885).
